Protein neddylation in Cryptosporidium muris RN66

Class: Protein modification. Proteins placed by automatic annotation (unreviewed entries).

Other members. Genes: CMU_025670 (B6AB08)
